MapMan bin: protein > degradation > ubiquitin > proteasom
Species: Eucalyptus grandis
Database: MapMan bin assignment (MapMan 3, Phytozome 201)
Identifier: 29.5.11.20
Parent bin: protein > degradation > ubiquitin

Genes assigned to this bin (61):
- XM_030633828.1
- EUGRSUZ_C01328
- LOC104419199 (proteasome subunit beta type-7-A)
- EUGRSUZ_E00681
- LOC104426423 (probable proteasome inhibitor)
- LOC104436923 (26S proteasome non-ATPase regulatory subunit 12)
- LOC104419645 (proteasome subunit alpha type-7)
- LOC104429818 (proteasome subunit beta type-4)
- LOC104419430 (eukaryotic translation initiation factor 3 subunit M)
- LOC104444344 (proteasome subunit beta type-1)
- XM_030645092.1
- LOC104415781 (proteasome subunit alpha type-4)
- EUGRSUZ_C01310
- EUGRSUZ_F00890
- EUGRSUZ_B02106
- LOC104448493 (uncharacterized LOC104448493)
- LOC104422894 (proteasome subunit alpha type-5)
- EUGRSUZ_E00961
- LOC104448485 (uncharacterized LOC104448485)
- LOC104457399 (proteasome subunit beta type-4)
- XM_030632648.1
- LOC104444022 (26S proteasome non-ATPase regulatory subunit 8 homolog A)
- EUGRSUZ_J02263
- EUGRSUZ_E02062
- LOC104424943 (26S proteasome non-ATPase regulatory subunit 2 homolog A)
- EUGRSUZ_B00913
- LOC104437271 (proteasome subunit beta type-6)
- LOC104425084 (cell division cycle protein 48 homolog)
- LOC104446140 (putative 26S proteasome non-ATPase regulatory subunit 8 homolog B)
- LOC104433271 (ATPase family AAA domain-containing protein At1g05910)
- EUGRSUZ_E03103
- EUGRSUZ_B04032
- EUGRSUZ_C02542
- EUGRSUZ_E00909
- LOC104444274 (26S proteasome non-ATPase regulatory subunit 13 homolog B)
- EUGRSUZ_G00191
- LOC104422880 (26S proteasome regulatory subunit 7)
- LOC104454375 (26S proteasome non-ATPase regulatory subunit 7 homolog A)
- LOC104415696 (proteasome subunit beta type-5-B)
- EUGRSUZ_C01311
- LOC104436490 (enhanced ethylene response protein 5)
- LOC104426193 (26S proteasome non-ATPase regulatory subunit 6)
- EUGRSUZ_F01141
- EUGRSUZ_C01456
- LOC104456560 (26S proteasome regulatory subunit 4 homolog B)
- LOC104416894 (proteasome subunit beta type-4)
- LOC104422641 (26S proteasome non-ATPase regulatory subunit 14 homolog)
- XM_030635542.1
- LOC104452479 (26S proteasome non-ATPase regulatory subunit 14 homolog)
- LOC104437484 (26S proteasome non-ATPase regulatory subunit 9)
- LOC104425083 (cell division control protein 48 homolog E)
- LOC104450924 (proteasome subunit beta type-3-A)
- XM_030623017.1
- XM_030641400.1
- LOC104418185 (26S proteasome non-ATPase regulatory subunit 6)
- LOC104433910 (proteasome subunit alpha type-3)
- LOC104447919 (26S proteasome non-ATPase regulatory subunit 14 homolog)
- EUGRSUZ_E00934
- LOC104440718 (proteasome subunit beta type-2-A)
- LOC104450769 (proteasome subunit alpha type-2-A)
- LOC104436914 (26S proteasome non-ATPase regulatory subunit 12 homolog A)
